Organism: Bos taurus

Inferred computationally, by protein orthology, from the curated human pathway; names of forms and residue numbers follow that pathway's proteins.

Steps (the source gives no order):

1. CL-LK binds carbohydrates on target cell surface
Equation: Bacterial mannose surface pattern [plasma membrane] + CL-LK:MASP1 dimer:MASP2 dimer [extracellular region] + 4 Ca2+ [extracellular region] → CL-LK:MASP1 dimer:MASP2 dimer:Bacterial mannose surface pattern:4xCa2+ [plasma membrane]
Where:
  CL-LK:MASP1 dimer:MASP2 dimer = complex of CL-LK, MASP2-1 dimer, MASP1 dimer
  CL-LK = complex of COLEC10, 2 COLEC11
  MASP2-1 dimer = complex of 2 MASP2-1
  MASP1 dimer = complex of 2 MASP1(20-699)
  CL-LK:MASP1 dimer:MASP2 dimer:Bacterial mannose surface pattern:4xCa2+ = complex of Bacterial mannose surface pattern, CL-LK:MASP1 dimer:MASP2 dimer, 4 Ca2+
Evidence (PubMed): 27782323, 17179669, 22475410, 21258343, 26173080, 25912189, 24174618, 20956340, 26489954, 10224141

2. MBL binds to repetitive carbohydrate structures on the surfaces of viruses, bacteria, fungi, and protozoa
Equation: Bacterial mannose surface pattern [plasma membrane] + MBL2 dodecamer:MASP1 dimer:MASP2-1 dimer [extracellular region] + 4 Ca2+ [extracellular region] → MBL2 dodecamer:MASP1 dimer:MASP2-1 dimer:Bacterial mannose surface pattern:4xCa2+ [plasma membrane]
Where:
  MBL2 dodecamer:MASP1 dimer:MASP2-1 dimer = complex of MASP2-1 dimer, MBL2 dodecamer, MASP1 dimer
  MBL2 dodecamer = complex of 4 MBL2 trimer
  MBL2 trimer = complex of 3 MBL2
  MBL2 dodecamer:MASP1 dimer:MASP2-1 dimer:Bacterial mannose surface pattern:4xCa2+ = complex of Bacterial mannose surface pattern, MBL2 dodecamer:MASP1 dimer:MASP2-1 dimer, 4 Ca2+
Evidence (PubMed): 15728497, 11532276, 15199963, 10639434

Genes (sub-pathways included) (6): COLEC10, COLEC11, FCN1, MASP1, MASP2, MBL2

Name of the pathway: Lectin pathway of complement activation
Reactome R-BTA-166662; GO: complement activation, lectin pathway (GO:0001867)

Part of: Creation of C4 and C2 activators
Child pathways:
- Ficolins bind to repetitive carbohydrate structures on the target cell surface

Evidence (PubMed): 11532276, 10946292, 20375619, 12396008, 15653690, 15060079, 15728497, 20673767, 16948640, 15199963, 22691502, 9041627, 10330290